EMBL GEMs Sporolactobacillus terrae DSM 11697: Membrane bioenergetics
Organism: Sporolactobacillus terrae DSM 11697
4 reactions and 8 genes.
The model file names no subsystems; reactions are grouped by the subsystem or pathway that their identifiers have in BiGG, VMH, KEGG or MetaCyc, so a group may be only a fragment of its pathway.

reaction | equation | compartment | EC | gene rule | PMID
FMNRy: FMN reductase  NADPH dependent | FMN + H+ + NADPH -> NADP+ + Flavin mononucleotide reduced | cytosol | - | WP_028978040.1 | -
CYTB_B2: Menaquinol oxidase  71 protons | 2 H+ [cytosol] + 0.5 O2 [cytosol] + Menaquinol 7 [cytosol] -> H2O [cytosol] + 2 H+ [extracellular space] + Menaquinone 7 [cytosol] | several | - | WP_028976080.1 and WP_028976081.1 | -
NADH4: NADH dehydrogenase  Menaquinone 7  no proton | H+ + NADH + Menaquinone 7 -> NAD+ + Menaquinol 7 | cytosol | - | WP_028976045.1 | -
CYTB_B3: Menauinol oxidase  72 protons | 4 H+ [cytosol] + 0.5 O2 [cytosol] + Menaquinol 7 [cytosol] -> H2O [cytosol] + 4 H+ [extracellular space] + Menaquinone 7 [cytosol] | several | - | WP_028976184.1 and WP_037562934.1 and WP_037562950.1 and WP_051577806.1 | -

Genes: WP_028976080.1, WP_028976081.1, WP_028976184.1, WP_037562934.1, WP_037562950.1, WP_051577806.1, WP_028978040.1, WP_028976045.1